A KEGG organism pathway
Organism: Gymnodraco acuticeps (Eukaryotes > Animals > Fishes > other Teleostei)
Genes are placed on KEGG's reference pathway by orthology. The organism may not use every step.

Interactions and regulation (reference wiring, genes placed by orthology)
  Key: -> activation, -| inhibition, => induced expression, =| repressed expression, --- binding, -+- dissociation, ..> indirect effect, -/- lost interaction, ... state change.
  the complex of wasf1 + abi2b/117560194 [ABI2] + brk1 + nckap1l + cyfip2/cyfip1 -> arpc5b group (arpc5b, arpc4, arpc3, arpc1a, arpc1b, arpc2, 117543712 [ARPC4], zgc:86896, 117539357 [ACTR3], 117547588 [ACTR3], 117550656 [ACTR3], 117535147 [ACTR2], 117542328 [ACTR2], zgc:101810)
  arpc5b group -> actb1 group (actb1, 117534596 [ACTB_G1], 117534604 [ACTB_G1], 117534613 [ACTB_G1], 117534622 [ACTB_G1], 117535013 [ACTB_G1])
  wnt16 group (wnt16, wnt4b, wnt4, wnt1, wnt2, wnt3, wnt3a, wnt5b, wnt6b, wnt7bb, wnt7ba, wnt8b, wnt10b, wnt10a, wnt11, wnt9b, wnt9a, 117534176 [WNT2], 117541885 [WNT2], 117557912 [WNT5], 117543124 [WNT7], 117545203 [WNT8], 117545223 [WNT8]) -> the complex of lrp5 + fzd10 group (fzd10, fzd9b, fzd2, fzd5, fzd8a, fzd3a, fzd1, fzd4, 117541282 [FZD5_8], 117551420 [FZD3], 117560088 [FZD1_7], 117555452 [FZD6])
  the complex of lrp5 + fzd10 group -> dvl1a/dvl2/117532687 [DVL]
  dvl1a/dvl2/117532687 [DVL] -| the complex of gsk3ba + axin1/axin2/117533835 [AXIN1] + apc2
  cdh2 group (cdh2, cdh5, cdh11, cdh13, cdh15, cdh16, cdh17, cdh26.1, cdh27, cdh23, 117558883 [CDH2], 117543113 [CDH4], 117544793 [CDH7], 117537639 [CDH10], 117537826 [CDH20], 117543077 [CDH26], 117539505 [CDH22], 117545777 [CDH1], 117550721 [CDH1], 117550746 [CDH1]) -+- ctnnd1 group (ctnnd1, ctnnd2a, ctnnd2b, 117555707 [CTNND1]); ctnnb1/117562919 [CTNNB1]
  ctnnd1 group -> vav3a group (vav3a, vav2, 117542211 [VAV], 117555318 [VAV])
  ctnnd1 group -| rhoab group (rhoab, 117542099 [RHOA], 117545976 [RHOA], 117547686 [RHOA], 117551071 [RHOA])
  vav3a group -> cdc42l group (cdc42l, 117542978 [CDC42], 117545363 [CDC42], 117559500 [CDC42]); rac1a group (rac1a, rac1b, rac3b, 117542525 [RAC2])
  rhoab group -> rock1/rock2a/117556533 [ROCK2]
  rock1/rock2a/117556533 [ROCK2] -> ikbkb group (ikbkb, ikbkg, 117536794 [IKBKA], 117547053 [IKBKA]) (indirect effect)
  ikbkb group -> nfkbiab/nfkbiaa (phosphorylation)
  nfkbiab/nfkbiaa -+- rela
  ctnnb1/117562919 [CTNNB1] -> ctnnb1/117562919 [CTNNB1] (indirect effect)
  ctnnb1/117562919 [CTNNB1] -+- ctnna2/ctnna1
  ctnnb1/117562919 [CTNNB1] -> the complex of tcf7 group (tcf7, tcf7l2, tcf7l1b, 117556347 [TCF7L1]) + ep300b group (ep300b, ep300a, crebbpb, crebbpa)
  ctnna2/ctnna1 -| ikbkb group
  gsk3ba -| ctnnb1/117562919 [CTNNB1] (phosphorylation)
  the complex of 117555821 [PCDHB]/117555839 [PCDHB]/117555840 [PCDHB] + 117555827 [PCDHGC] -| ptk2bb/117546892 [PTK2B]; ptk2aa/117553681 [PTK2]
  ptk2bb/117546892 [PTK2B] -| rac1a group
  ptk2bb/117546892 [PTK2B] -| gsk3ba (phosphorylation)
  rac1a group -> wasf1
  117555827 [PCDHGC] -> axin1/axin2/117533835 [AXIN1] (indirect effect)
  axin1/axin2/117533835 [AXIN1] -> the complex of gsk3ba + apc2 + csnk1a1
  117555827 [PCDHGC] -| ctnnb1/117562919 [CTNNB1]
  ppp1r1b/117543112 [PPP1R1B] -| ppp1cc group (ppp1cc, ppp1cab, ppp1caa, 117542741 [PPP1C], 117548936 [PPP1C], 117553916 [PPP1C])
  cdh2 group --- ctnnb1/117562919 [CTNNB1]; jupa/117533591 [JUP]; ctnnd1 group
  cdh2 group -> egfra/erbb2; fgfr1a/117533212 [FGFR1]; met; flt4/kdr; igf1ra/117541527 [IGF1R]; pdgfra/pdgfrb
  ctnnd1 group -> arhgap35b/arhgap35a
  arhgap35b/arhgap35a -| rhoab group
  jupa/117533591 [JUP] --- ctnna2/ctnna1
  ctnna2/ctnna1 --- ajuba group (ajuba, limd1a, 117533390 [AJUBA], 117535124 [AJUBA]); actb1 group; lima1a group (lima1a, tjp1b, tjp1a, actn1, actn4, 117532975 [AF6], 117534232 [LIMA1], 117536769 [VCL], 117543268 [VCL])
  ctnna2/ctnna1 -> the complex of wwc1 + nf2b/nf2a
  ajuba group -> the complex of tead1a group (tead1a, tead1b, tead3b, tead3a, 117547832 [TEAD]) + yap1/117536160 [YAP1] (indirect effect)
  ajuba group -| the complex of lats1/lats2 + mob1a/117561486 [MOB1]
  the complex of lats1/lats2 + mob1a/117561486 [MOB1] -| the complex of tead1a group + yap1/117536160 [YAP1] (phosphorylation)
  lima1a group --- actb1 group
  ctnnb1/117562919 [CTNNB1] --- ctnna2/ctnna1
  wwc1 -> the complex of lats1/lats2 + mob1a/117561486 [MOB1]
  nf2b/nf2a -> the complex of sav1 + stk3
  the complex of sav1 + stk3 -> lats1/lats2 (phosphorylation)
  pcdh20 group (pcdh20, pcdh7b, pcdh1a, pcdh7a, pcdh11, pcdh20l, 117548077 [PCDHD1], 117557334 [PCDHD1]) -| ppp1cc group; ctnnb1/117562919 [CTNNB1]
  pcdh10a group (pcdh10a, pcdh18a, pcdh19, pcdh8.1, pcdh8.2, pcdh17, pcdh10b, pcdh12, 117544296 [PCDH12_17_18], 117552988 [PCDH12_17_18], 117556588 [PCDH12_17_18], 117560716 [PCDH12_17_18]) -> the complex of gsk3ba + apc2 + csnk1a1 (indirect effect)
  pcdh10a group -> taok1a group (taok1a, taok2a, taok2b, taok3a, taok3b, 117534425 [TAO])
  pcdh10a group --- cdh2/cdh11/117558883 [CDH2]
  mapk13 group (mapk13, mapk14a, mapk14b, mapk12a, mapk11, zgc:171775, 117562577 [P38]) -> the complex of cdh2/117558883 [CDH2] + pcdh10a group + taok1a group
  egfra/erbb2 -> rras group (rras, rras2, kras, 117537131 [RRAS2], si:ch73-116o1.2, 117545900 [HRAS], zgc:55558) (indirect effect)
  rras group -> raf1a
  raf1a -> map2k1/map2k2b/map2k2a (phosphorylation)
  map2k1/map2k2b/map2k2a -> mapk3/mapk1 (phosphorylation)
  pcdh10a group --- cdh2/117558883 [CDH2]; the complex of wasf1 + abi2b/117560194 [ABI2] + brk1 + nckap1l + cyfip2/cyfip1
  the complex of wasf1 + abi2b/117560194 [ABI2] + brk1 + nckap1l + cyfip2/cyfip1 -> arpc5b group
  actb1 group -> cdh2/117558883 [CDH2]; gabra1 group (gabra1, gabra6b, gabra5, gabra3, gabra4, gabra6a, gabra2a, gabrd, gabrg2, gabrg1, gabrp, gabrzb, gabrb4, 117536283 [GABRR], 117538625 [GABRR], 117551462 [GABRR], 117554709 [GABRA], 117557189 [GABRA], 117550889 [GABRB], 117557188 [GABRB], 117533381 [GABRG], 117546816 [GABRG]) (indirect effect)
  pcdh10a group --- gabra1 group
  erbin -| shoc2
  shoc2 -> rras group
  pkp1b/pkp1a -| the complex of ywhaz group (ywhaz, ywhaba, ywhag2, ywhag1, 117540757 [YWHAB_Q_Z], 117549969 [YWHAB_Q_Z], 117551545 [YWHAB_Q_Z], 117533367 [YWHAE], 117543026 [YWHAE]) + yap1/117536160 [YAP1]
  pkp2 -> yap1/117536160 [YAP1] (indirect effect)
  pcdh15b/117560761 [PCDH15] --- cdh23
  cdh23 --- ush1c/ush1ga/117553487 [USH1G]
  ush1c/ush1ga/117553487 [USH1G] --- myo1ea group (myo1ea, myo1ha, myo1ca, myo1f, myo1d, myo1b, myo1hb, myo1g, myo7aa, 117535456 [MYO1], 117561959 [MYO1], 117533512 [MYO7A], 117557499 [MYO7A])
  cdh23 --- pcdh15b/117560761 [PCDH15]
  pcdh15b/117560761 [PCDH15] --- the complex of lhfpl5b group (lhfpl5b, lhfpl5a, lhfpl4a, lhfpl3, lhfpl2a, 117532903 [LHFPL], 117538889 [LHFPL], 117540477 [LHFPL], 117559820 [LHFPL]) + tmie + tmc4 group (tmc4, tmc1, tmc2b, tmc6a, tmc2a, tmc6b, tmc8, tmc5, 117553167 [TMC], 117561658 [TMC]) + cib2
  wnt16 group -> the complex of lrp5 + fzd10 group
  the complex of lrp5 + fzd10 group -> ctnnb1/117562919 [CTNNB1] (indirect effect)
  ctnnb1/117562919 [CTNNB1] -> the complex of tcf7 group + ep300b group
  dsc2l --- the complex of pkp3a group (pkp3a, pkp1b, pkp1a, pkp2) + 117558421 [DSP] + jupa/117533591 [JUP]
  dsc2l -> cx43; scn3b group (scn3b, scn1ba, scn2b, scn4bb, si:ch211-225p5.8, 117559328 [SCN1B], 117542307 [SCN4B], 117544673 [SCN5A], 117556652 [SCN5A]) (indirect effect)
  the complex of pkp3a group + 117558421 [DSP] + jupa/117533591 [JUP] --- krt1-c5 group (krt1-c5, krt98, desma, 117532881 [KRT1], 117532882 [KRT1], 117534320 [KRT1], si:ch211-243g18.2, 117540921 [KRT1], 117546627 [KRT1], 117549595 [KRT1], 117557207 [KRT1], 117557610 [KRT1], 117558015 [KRT1], 117558016 [KRT1], 117558017 [KRT1], 117558018 [KRT1], 117558019 [KRT1], 117558031 [KRT1], 117561613 [KRT1], 117561659 [KRT1], 117562543 [KRT1], 117562545 [KRT1], 117532887 [KRT2], si:dkey-222f2.1, 117540766 [KRT2], 117546629 [KRT2], 117557607 [KRT2], 117557608 [KRT2], 117533151 [DES], 117541085 [VIM], 117547990 [VIM])
  jupa/117533591 [JUP] -| ctnnb1/117562919 [CTNNB1]
  celsr3/celsr2/celsr1a --- the complex of celsr3/celsr2/celsr1a + 117540862 [VANGL] group (117540862 [VANGL], 117544407 [VANGL], 117546706 [VANGL], 117555530 [VANGL])
  fat2 group (fat2, fat1a, 117535367 [FAT1_3], 117540013 [FAT1_3]) --- rerea/rereb; abi2b group (abi2b, nckap1l, cyfip2, cyfip1, brk1, wasf1, 117560194 [ABI2]); evla group (evla, evlb, enah, vaspb)
  117540862 [VANGL] group -> prickle1a group (prickle1a, prickle1b, prickle3, 117534938 [PRICKLE], 117543130 [PRICKLE])
  wnt5b/wnt11/117557912 [WNT5] -> the complex of celsr3/celsr2/celsr1a + fzd10 group
  the complex of celsr3/celsr2/celsr1a + fzd10 group -> the complex of dvl1a/dvl2/117532687 [DVL] + ankrd6a/ankrd6b
  the complex of dvl1a/dvl2/117532687 [DVL] + ankrd6a/ankrd6b -> daam2/117533821 [DAAM]/117536280 [DAAM]
  the complex of dvl1a/dvl2/117532687 [DVL] + ankrd6a/ankrd6b -> rac1a group (indirect effect)
  daam2/117533821 [DAAM]/117536280 [DAAM] -+- rhoab group
  rhoab group -> mapk8b group (mapk8b, mapk8a, mapk10, mapk9) (indirect effect)
  rac1a group -> mapk8b group (indirect effect)

Genes
  117534176: wingless-type MMTV integration site family, member 2 [K00182]
  wnt2 (117537802): protein Wnt-2 [K00182]
  117541885: wingless-type MMTV integration site family, member 2 [K00182]
  wnt3 (117547058): proto-oncogene Wnt-3 [K00312]
  wnt3a (117558461): protein Wnt-3a [K00312]
  wnt4b (117551813): wingless-type MMTV integration site family, member 4b [K00408]
  wnt4 (117559501): protein Wnt-4a [K00408]
  wnt5b (117542864): protein Wnt-5b [K00444]
  117557912: wingless-type MMTV integration site family, member 5 [K00444]
  wnt6b (117553349): protein Wnt-6 [K00445]
  117543124: wingless-type MMTV integration site family, member 7 [K00572]
  wnt7bb (117547875): protein Wnt-7b isoform X1 [K00572]
  wnt7ba (117558278): protein Wnt-7b [K00572]
  wnt8b (117538184): protein Wnt-8b isoform X1 [K00714]
  117545203: wingless-type MMTV integration site family, member 8 [K00714]
  117545223: wingless-type MMTV integration site family, member 8 [K00714]
  wnt9b (117548440): protein Wnt-9b [K01064]
  wnt9a (117558341): protein Wnt-9a [K01064]
  wnt10b (117541846): protein Wnt-10b [K01357]
  wnt10a (117553358): protein Wnt-10a isoform X1 [K01357]
  wnt11 (117553025): protein Wnt-11 [K01384]
  wnt16 (117537178): protein Wnt-16 isoform X1 [K01558]
  apc2 (117559047): adenomatous polyposis coli protein 2 isoform X1 [K02085]
  ctnnb1 (117540803): catenin beta-1 [K02105]
  117562919: catenin beta 1 [K02105]
  117533835: axin-1-like [K02157]
  axin1 (117548757): axin-1 isoform X1 [K02157]
  fzd2 (117548478): frizzled-2 [K02235]
  117551420: frizzled 3 [K02329]
  fzd3a (117554245): LOW QUALITY PROTEIN: frizzled-3a [K02329]
  117532687: segment polarity protein dishevelled [K02353]
  dvl1a (117543067): putative segment polarity protein dishevelled homolog DVL1P1 isoform X1 [K02353]
  dvl2 (117552717): segment polarity protein dishevelled homolog DVL-2 [K02353]
  fzd4 (117552261): frizzled-4 [K02354]
  117541282: frizzled 5/8 [K02375]
  fzd5 (117544463): frizzled-5 [K02375]
  fzd8a (117550223): frizzled-8a [K02375]
  117555452: frizzled 6 [K02376]
  fzd1 (117546857): frizzled-1 [K02432]
  117560088: frizzled 1/7 [K02432]
  tcf7 (117540208): transcription factor 7 isoform X1 [K02620]
  117545900: GTPase HRas [K02833]
  fzd10 (117543990): LOW QUALITY PROTEIN: frizzled-10 [K02842]
  fzd9b (117557400): frizzled-9b [K02842]
  lrp5 (117532762): low-density lipoprotein receptor-related protein 5 [K03068]
  gsk3ba (117535811): glycogen synthase kinase-3 beta isoform X1 [K03083; EC 2.7.11.26]
  wnt1 (117541847): protein Wnt-1 [K03209]
  egfra (117558498): epidermal growth factor receptor [K04361; EC 2.7.10.1]
  117533212: fibroblast growth factor receptor 1 [K04362; EC 2.7.10.1]
  fgfr1a (117543910): fibroblast growth factor receptor 1-A isoform X1 [K04362; EC 2.7.10.1]
  pdgfra (117555073): platelet-derived growth factor receptor alpha isoform X1 [K04363; EC 2.7.10.1]
  raf1a (117542983): raf-1 proto-oncogene, serine/threonine kinase a isoform X1 [K04366; EC 2.7.11.1]
  map2k1 (117538865): dual specificity mitogen-activated protein kinase kinase 1 [K04368; EC 2.7.12.2]
  map2k2b (117532733): dual specificity mitogen-activated protein kinase kinase 2b [K04369; EC 2.7.12.2]
  map2k2a (117546153): dual specificity mitogen-activated protein kinase kinase 2a [K04369; EC 2.7.12.2]
  mapk3 (117544100): mitogen-activated protein kinase 3 [K04371; EC 2.7.11.24]
  mapk1 (117546425): mitogen-activated protein kinase 1 [K04371; EC 2.7.11.24]
  axin2 (117562527): axin-2 [K04385]
  rac1a (117544903): ras-related C3 botulinum toxin substrate 1 isoform X1 [K04392]
  rac1b (117548381): ras-related C3 botulinum toxin substrate 1b [K04392]
  117542978: cell division control protein 42 homolog isoform X1 [K04393]
  117545363: cell division control protein 42 homolog [K04393]
  cdc42l (117551817): cell division cycle 42, like [K04393]
  117559500: cell division control protein 42 homolog [K04393]
  stk3 (117536162): serine/threonine kinase 3 [K04412]
  taok1a (117533865): thousand and one amino acid protein kinase [K04429; EC 2.7.11.1]
  117534425: thousand and one amino acid protein kinase [K04429; EC 2.7.11.1]
  taok2a (117539817): thousand and one amino acid protein kinase [K04429; EC 2.7.11.1]
  taok2b (117544978): thousand and one amino acid protein kinase [K04429; EC 2.7.11.1]
  taok3a (117552020): thousand and one amino acid protein kinase [K04429; EC 2.7.11.1]
  taok3b (117558151): thousand and one amino acid protein kinase [K04429; EC 2.7.11.1]
  mapk8b (117532364): LOW QUALITY PROTEIN: mitogen-activated protein kinase 8 [K04440; EC 2.7.11.24]
  mapk8a (117536791): mitogen-activated protein kinase 8 isoform X1 [K04440; EC 2.7.11.24]
  mapk10 (117551262): mitogen-activated protein kinase 10 isoform X1 [K04440; EC 2.7.11.24]
  mapk9 (117555963): mitogen-activated protein kinase 9 [K04440; EC 2.7.11.24]
  mapk13 (117532852): mitogen-activated protein kinase 13 [K04441; EC 2.7.11.24]
  zgc:171775 (117532885): STKc_p38 domain-containing protein [K04441; EC 2.7.11.24]
  mapk14a (117541966): mitogen-activated protein kinase 14A isoform X1 [K04441; EC 2.7.11.24]
  mapk14b (117547509): LOW QUALITY PROTEIN: mitogen-activated protein kinase 14B [K04441; EC 2.7.11.24]
  mapk12a (117550850): mitogen-activated protein kinase 12 [K04441; EC 2.7.11.24]
  mapk11 (117562573): mitogen-activated protein kinase 11 [K04441; EC 2.7.11.24]
  117562577: p38 MAP kinase [K04441; EC 2.7.11.24]
  117536794: inhibitor of nuclear factor kappa-B kinase subunit alpha-like isoform X1 [K04467; EC 2.7.11.10]
  117547053: inhibitor of nuclear factor kappa-B kinase subunit alpha-like [K04467; EC 2.7.11.10]
  117556347: transcription factor 7-like 1-A [K04490]
  tcf7l1b (117561075): transcription factor 7-like 1-B isoform X1 [K04490]
  tcf7l2 (117543165): LOW QUALITY PROTEIN: transcription factor 7-like 2 [K04491]
  ep300b (117534559): LOW QUALITY PROTEIN: histone acetyltransferase p300 [K04498; EC 2.3.1.48]
  ep300a (117536236): LOW QUALITY PROTEIN: histone acetyltransferase p300 [K04498; EC 2.3.1.48]
  crebbpb (117548406): CREB binding protein b isoform X1 [K04498; EC 2.3.1.48]
  crebbpa (117561595): LOW QUALITY PROTEIN: CREB-binding protein [K04498; EC 2.3.1.48]
  117556760: presenilin 1 [K04505; EC 3.4.23.-]
  117540862: vang-like [K04510]
  117544407: vang-like [K04510]
  117546706: vang-like [K04510]
  117555530: vang-like [K04510]
  117534938: prickle [K04511]
  117543130: prickle [K04511]
  prickle1a (117547835): prickle-like protein 1a [K04511]
  prickle1b (117558252): prickle-like protein 1b isoform X1 [K04511]
  prickle3 (117563158): LOW QUALITY PROTEIN: prickle planar cell polarity protein 3 [K04511]
  117533821: LOW QUALITY PROTEIN: disheveled-associated activator of morphogenesis 1-like [K04512]
  117536280: disheveled-associated activator of morphogenesis 1-like isoform X1 [K04512]
  daam2 (117549906): disheveled-associated activator of morphogenesis 2 isoform X1 [K04512]
  rhoab (117541780): rho-related GTP-binding protein RhoA-B [K04513]
  117542099: rho-related GTP-binding protein RhoA-D [K04513]
  117545976: rho-related GTP-binding protein RhoA-C-like [K04513]
  117547686: rho-related GTP-binding protein RhoA-C [K04513]
  117551071: rho-related GTP-binding protein RhoA-B [K04513]
  rock1 (117558492): rho-associated protein kinase 1 isoform X1 [K04514; EC 2.7.11.39]
  celsr1a (117558297): LOW QUALITY PROTEIN: cadherin EGF LAG seven-pass G-type receptor 1 [K04600]
  celsr2 (117551080): cadherin EGF LAG seven-pass G-type receptor 2 isoform X1 [K04601]
  celsr3 (117541870): LOW QUALITY PROTEIN: cadherin EGF LAG seven-pass G-type receptor 3 [K04602]
  nfkbiab (117539703): LOW QUALITY PROTEIN: nuclear factor of kappa light polypeptide gene enhancer in B-cells inhibitor, alpha b [K04734]
  nfkbiaa (117554163): nuclear factor of kappa light polypeptide gene enhancer in B-cells inhibitor, alpha a [K04734]
  rela (117542722): transcription factor p65 isoform X1 [K04735]
  117544673: LOW QUALITY PROTEIN: sodium channel protein type 4 subunit alpha-like [K04838]
  117556652: sodium channel protein type 4 subunit alpha-like isoform X1 [K04838]
  scn1ba (117536336): sodium channel, voltage-gated, type I, beta a [K04845]
  si:ch211-225p5.8 (117536340): sodium channel subunit beta-1 [K04845]
  117559328: sodium channel subunit beta-1-like [K04845]
  scn2b (117556880): voltage-gated sodium channel type II beta [K04846]
  scn3b (117552292): voltage-gated sodium channel type III beta [K04847]
  scn4bb (117538506): sodium channel, voltage-gated, type IV, beta b [K04848]
  117542307: sodium channel subunit beta-4-like [K04848]
  erbb2 (117544977): receptor tyrosine-protein kinase erbB-2 isoform X1 [K05083; EC 2.7.10.1]
  117541527: insulin-like growth factor 1 receptor [K05087; EC 2.7.10.1]
  igf1ra (117557655): LOW QUALITY PROTEIN: insulin-like growth factor 1a receptor [K05087; EC 2.7.10.1]
  pdgfrb (117556048): platelet-derived growth factor receptor beta [K05089; EC 2.7.10.1]
  flt4 (117556978): vascular endothelial growth factor receptor 3 [K05097; EC 2.7.10.1]
  kdr (117555200): vascular endothelial growth factor receptor 2 isoform X1 [K05098; EC 2.7.10.1]
  met (117538696): hepatocyte growth factor receptor [K05099; EC 2.7.10.1]
  ryk (117559018): LOW QUALITY PROTEIN: tyrosine-protein kinase RYK [K05128; EC 2.7.10.1]
  gabra1 (117540094): gamma-aminobutyric acid receptor subunit alpha [K05175]
  gabra6b (117540203): gamma-aminobutyric acid receptor subunit alpha [K05175]
  gabra5 (117546813): gamma-aminobutyric acid receptor subunit alpha [K05175]
  gabra3 (117552960): gamma-aminobutyric acid receptor subunit alpha [K05175]
  117554709: gamma-aminobutyric acid receptor subunit alpha [K05175]
  gabra4 (117554712): gamma-aminobutyric acid receptor subunit alpha [K05175]
  gabra6a (117555987): gamma-aminobutyric acid receptor subunit alpha [K05175]
  117557189: gamma-aminobutyric acid receptor subunit alpha [K05175]
  gabra2a (117557323): gamma-aminobutyric acid receptor subunit alpha [K05175]
  117550889: LOW QUALITY PROTEIN: gamma-aminobutyric acid receptor subunit beta-3-like [K05181]
  117557188: gamma-aminobutyric acid receptor subunit beta-3-like isoform X1 [K05181]
  gabrd (117540356): gamma-aminobutyric acid receptor subunit delta [K05184]
  117533381: gamma-aminobutyric acid receptor subunit gamma [K05186]
  gabrg2 (117540126): gamma-aminobutyric acid receptor subunit gamma [K05186]
  117546816: gamma-aminobutyric acid receptor subunit gamma [K05186]
  gabrg1 (117557326): gamma-aminobutyric acid receptor subunit gamma [K05186]
  gabrp (117545214): gamma-aminobutyric acid receptor subunit pi [K05189]
  gabrzb (117550984): gamma-aminobutyric acid receptor subunit pi [K05189]
  117536283: gamma-aminobutyric acid receptor subunit rho-2-like [K05190]
  117538625: gamma-aminobutyric acid receptor subunit rho-2-like isoform X1 [K05190]
  117551462: gamma-aminobutyric acid receptor subunit rho-2-like [K05190]
  gabrb4 (117552946): gamma-aminobutyric acid receptor subunit theta [K05192]
  rerea (117541929): arginine-glutamic acid dipeptide repeats protein isoform X1 [K05628]
  rereb (117548154): LOW QUALITY PROTEIN: arginine-glutamic acid dipeptide repeats protein [K05628]
  117545777: cadherin 1, type 1, E-cadherin [K05689]
  117550721: cadherin 1, type 1, E-cadherin [K05689]
  117550746: cadherin 1, type 1, E-cadherin [K05689]
  117555707: catenin (cadherin-associated protein), delta 1 [K05690]
  ctnnd1 (117560260): LOW QUALITY PROTEIN: catenin delta-1 [K05690]
  ctnna2 (117543447): catenin alpha-2 [K05691]
  ctnna1 (117556950): catenin alpha-1 [K05691]
  117534596: actin, cytoplasmic 1-like [K05692]
  117534604: actin, cytoplasmic 1 [K05692]
  117534613: actin, cytoplasmic 1-like [K05692]
  117534622: actin, cytoplasmic 1-like [K05692]
  117535013: actin beta/gamma 1 [K05692]
  actb1 (117556245): actin, cytoplasmic 1 [K05692]
  actn1 (117533773): alpha-actinin-1 [K05699]
  actn4 (117557093): alpha-actinin-4 isoform X1 [K05699]
  117536769: vinculin-like isoform X1 [K05700]
  117543268: vinculin isoform X1 [K05700]
  tjp1b (117538858): LOW QUALITY PROTEIN: tight junction protein ZO-1 [K05701]
  tjp1a (117546946): LOW QUALITY PROTEIN: tight junction protein ZO-1 [K05701]
  117532975: afadin [K05702]
  ptk2aa (117542611): protein tyrosine kinase 2aa isoform X1 [K05725; EC 2.7.10.2]
  117553681: focal adhesion kinase 1-like isoform X1 [K05725; EC 2.7.10.2]
  117542211: guanine nucleotide exchange factor VAV [K05730]
  vav3a (117543597): guanine nucleotide exchange factor VAV [K05730]
  vav2 (117554896): guanine nucleotide exchange factor VAV2 isoform X1 [K05730]
  117555318: guanine nucleotide exchange factor VAV [K05730]
  arhgap35b (117538458): LOW QUALITY PROTEIN: rho GTPase-activating protein 35 [K05732]
  arhgap35a (117552195): rho GTPase-activating protein 35 [K05732]
  enah (117536585): enabled [K05746]
  cyfip2 (117545218): cytoplasmic FMR1-interacting protein 2 isoform X1 [K05749]
  cyfip1 (117546806): LOW QUALITY PROTEIN: cytoplasmic FMR1-interacting protein 1 homolog [K05749]
  nckap1l (117534229): nck-associated protein 1-like [K05750]
  abi2b (117539289): abl interactor 2 [K05751]
  117560194: abl interactor 2 [K05751]
  brk1 (117548123): probable protein BRICK1 [K05752]
  wasf1 (117537513): LOW QUALITY PROTEIN: wiskott-Aldrich syndrome protein family member 1 [K05753]
  arpc5b (117542441): actin-related protein 2/3 complex subunit 5b [K05754]
  117543712: actin-related protein 2/3 complex subunit 4-like [K05755]
  arpc4 (117551057): actin-related protein 2/3 complex subunit 4 [K05755]
  arpc3 (117534072): actin-related protein 2/3 complex subunit 3 [K05756]
  zgc:86896 (117551499): actin-related protein 2/3 complex subunit 1A-A [K05757]
  arpc1a (117556212): actin-related protein 2/3 complex subunit 1A [K05757]
  arpc1b (117556221): actin-related protein 2/3 complex subunit 1B [K05757]
  arpc2 (117546642): actin-related protein 2/3 complex subunit 2 [K05758]
  ptk2bb (117533772): protein tyrosine kinase 2 beta, b isoform X1 [K05871; EC 2.7.10.2]
  117546892: focal adhesion kinase 2 [K05871; EC 2.7.10.2]
  pals1b (117562342): LOW QUALITY PROTEIN: MAGUK p55 subfamily member 5b [K06091]
  117563109: MAGUK p55 subfamily member 5-A-like [K06091]
  si:dkey-92j12.5 (117537983): LOW QUALITY PROTEIN: multiple PDZ domain protein [K06095]
  117558813: multiple PDZ domain protein [K06095]
  117558437: angiomotin like [K06104]
  amotl2a (117559056): angiomotin-like 2a isoform X1 [K06104]
  psenen (117553975): presenilin enhancer 2 [K06170]
  ncstn (117540883): nicastrin [K06171]
  aph1b (117560381): gamma-secretase subunit APH-1 [K06172]
  ppp1cc (117539053): serine/threonine-protein phosphatase PP1-gamma catalytic subunit A isoform X1 [K06269; EC 3.1.3.16]
  117542741: serine/threonine-protein phosphatase PP1-beta catalytic subunit [K06269; EC 3.1.3.16]
  ppp1cab (117545022): protein phosphatase 1, catalytic subunit, alpha isozyme b [K06269; EC 3.1.3.16]
  ppp1caa (117548669): protein phosphatase 1, catalytic subunit, alpha isozyme a [K06269; EC 3.1.3.16]
  117548936: serine/threonine-protein phosphatase PP1-beta catalytic subunit-like [K06269; EC 3.1.3.16]
  117553916: serine/threonine-protein phosphatase PP1-beta catalytic subunit-like [K06269; EC 3.1.3.16]
  vaspb (117551692): vasodilator-stimulated phosphoprotein isoform X1 [K06274]
  cdh5 (117546317): LOW QUALITY PROTEIN: cadherin-5 [K06533]
  117533367: LOW QUALITY PROTEIN: 14-3-3 protein epsilon-like [K06630]
  117543026: 14-3-3 protein epsilon-like [K06630]
  mob1a (117561050): MOB kinase activator 1 [K06685]
  117561486: MOB kinase activator 1 [K06685]
  adam10a (117533264): disintegrin and metalloproteinase domain-containing protein 10 [K06704; EC 3.4.24.81]
  117538862: disintegrin and metalloproteinase domain-containing protein 10 [K06704; EC 3.4.24.81]
  si:ch1073-396h14.1 (117541131): disintegrin and metalloproteinase domain-containing protein 10 [K06704; EC 3.4.24.81]
  cdh2 (117558358): cadherin 2, type 1, N-cadherin [K06736]
  117558883: cadherin 2, type 1, N-cadherin [K06736]
  117543113: LOW QUALITY PROTEIN: cadherin-4-like [K06797]
  117544793: cadherin 7, type 2 [K06799]
  117537639: cadherin 10, type 2, T2-cadherin [K06802]
  cdh11 (117554718): cadherin 11, type 2, OB-cadherin [K06803]
  117537826: cadherin 20, type 2 [K06807]
  cdh13 (117542803): cadherin 13, H-cadherin [K06808]
  cdh15 (117547600): cadherin 15, M-cadherin [K06809]
  cdh16 (117547812): cadherin 16, KSP-cadherin [K06810]
  cdh17 (117553864): cadherin 17, LI cadherin [K06811]
  117539505: cadherin 22 [K06812]
  cdh23 (117552525): cadherin 23 [K06813]
  ikbkb (117560475): inhibitor of nuclear factor kappa-B kinase subunit beta [K07209; EC 2.7.11.10]
  ikbkg (117541485): NF-kappa-B essential modulator isoform X1 [K07210]
  cx43 (117536586): gap junction alpha-1 protein [K07372]
  dsc2l (117558456): desmocollin 2 [K07601]
  117532881: keratin, type I cytoskeletal 18-like isoform X1 [K07604]
  117532882: keratin, type I cytoskeletal 18-like [K07604]
  117534320: keratin, type I cytoskeletal 13-like [K07604]
  si:ch211-243g18.2 (117535905): keratin, type I cytoskeletal 18 [K07604]
  117540921: keratin, type I cytoskeletal 13-like [K07604]
  117546627: keratin, type I cytoskeletal 18-like [K07604]
  117549595: keratin, type I cytoskeletal 50 kDa-like [K07604]
  krt1-c5 (117552078): keratin, type 1, gene c5 isoform X1 [K07604]
  117557207: keratin, type I cytoskeletal 13-like [K07604]
  117557610: keratin, type I cytoskeletal 18-like [K07604]
  117558015: keratin, type I cytoskeletal 13-like [K07604]
  117558016: keratin, type I cytoskeletal 13-like [K07604]
  117558017: keratin, type I cytoskeletal 13-like [K07604]
  117558018: keratin, type I cytoskeletal 13-like [K07604]
  117558019: keratin, type I cytoskeletal 13-like [K07604]
  117558031: keratin, type I cytoskeletal 50 kDa-like [K07604]
  117561613: keratin, type I cytoskeletal 13-like [K07604]
  117561659: keratin, type I cytoskeletal 13-like [K07604]
  krt98 (117561690): keratin 98 [K07604]
  117562543: keratin, type I cytoskeletal 13-like [K07604]
  117562545: keratin, type I cytoskeletal 13-like [K07604]
  117532887: intermediate filament protein ON3-like [K07605]
  si:dkey-222f2.1 (117539926): intermediate filament protein ON3 [K07605]
  117540766: keratin, type II cytoskeletal 8-like [K07605]
  117546629: intermediate filament protein ON3-like isoform X1 [K07605]
  117557607: keratin, type II cytoskeletal 8-like [K07605]
  117557608: intermediate filament protein ON3-like [K07605]
  117541085: vimentin A2-like [K07606]
  117547990: vimentin-like [K07606]
  117533151: desmin [K07610]
  desma (117538349): desmin [K07610]
  zgc:55558 (117544128): GTPase HRas [K07827]
  kras (117545716): GTPase KRas isoform X1 [K07827]
  rras (117537128): ras-related protein R-Ras [K07830]
  117537131: LOW QUALITY PROTEIN: ras-related protein R-Ras-like [K07830]
  rras2 (117547244): ras-related protein R-Ras2 [K07830]
  si:ch73-116o1.2 (117545348): ras-related protein M-Ras isoform X1 [K07831]
  117542525: Ras-related C3 botulinum toxin substrate 2 [K07860]
  rac3b (117537676): ras-related C3 botulinum toxin substrate 3b [K07861]
  lats1 (117534873): serine/threonine-protein kinase LATS1/2 [K08791; EC 2.7.11.1]
  lats2 (117536545): serine/threonine-protein kinase LATS1/2 [K08791; EC 2.7.11.1]
  csnk1a1 (117562199): casein kinase I isoform X1 [K08957; EC 2.7.11.1]
  tead1a (117532974): LOW QUALITY PROTEIN: transcriptional enhancer factor TEF-1a [K09448]
  tead1b (117533296): transcriptional enhancer factor TEF-1 isoform X1 [K09448]
  tead3b (117539501): TEA domain family member 3 b isoform X1 [K09448]
  tead3a (117541914): transcriptional enhancer factor TEF-5 isoform X1 [K09448]
  117547832: transcriptional enhancer factor TEF-3-like isoform X1 [K09448]
  117533591: junction plakoglobin-like [K10056]
  jupa (117561674): junction plakoglobin a [K10056]
  myo1ea (117533295): unconventional myosin-Ie isoform X1 [K10356]
  117535456: unconventional myosin-Ie-like [K10356]
  myo1ha (117535770): unconventional myosin-Ih [K10356]
  myo1ca (117538465): unconventional myosin-Ic isoform X1 [K10356]
  myo1f (117542187): unconventional myosin-If [K10356]
  myo1d (117547074): unconventional myosin-Id [K10356]
  myo1b (117553356): unconventional myosin-Ib isoform X1 [K10356]
  myo1hb (117558177): unconventional myosin-Ih [K10356]
  myo1g (117559308): unconventional myosin-Ig isoform X1 [K10356]
  117561959: unconventional myosin-Ic-like [K10356]
  117533512: unconventional myosin-VIIa-like [K10359]
  117557499: unconventional myosin-VIIa-like isoform X1 [K10359]
  myo7aa (117561970): myosin VIIAa isoform X1 [K10359]
  117558421: desmoplakin-like [K10381]
  pkp1b (117539584): plakophilin 1 [K10387]
  pkp1a (117541886): plakophilin 1 [K10387]
  pkp2 (117535962): plakophilin 2 [K12642]
  erbin (117533096): erbb2-interacting protein [K12796]
  117543112: protein phosphatase 1 regulatory subunit 1B-like [K15494]
  ppp1r1b (117548760): protein phosphatase 1 regulatory subunit 1B isoform X1 [K15494]
  ywhaz (117536172): 14-3-3 protein zeta/delta [K16197]
  117540757: 14-3-3 protein beta/alpha-1 [K16197]
  117549969: 14-3-3 protein beta/alpha-like [K16197]
  117551545: 14-3-3-like protein [K16197]
  ywhaba (117556355): 14-3-3 protein beta/alpha-A [K16197]
  ywhag2 (117540403): 14-3-3 protein gamma-2 [K16198]
  ywhag1 (117557281): 14-3-3 protein gamma-1 [K16198]
  117555821: protocadherin beta-16-like [K16494]
  117555839: protocadherin beta-16-like [K16494]
  117555840: protocadherin beta-16-like [K16494]
  117555827: protocadherin gamma-C5-like [K16497]
  pcdh20 (117547833): protocadherin-20 [K16498]
  117548077: protocadherin-9 isoform X1 [K16498]
  pcdh7b (117552701): protocadherin-7b isoform X1 [K16498]
  pcdh1a (117552985): protocadherin-1 [K16498]
  pcdh7a (117554480): protocadherin-7 [K16498]
  pcdh11 (117555888): protocadherin-11 X-linked isoform X1 [K16498]
  pcdh20l (117557007): protocadherin-20 [K16498]
  117557334: protocadherin-1-like isoform X1 [K16498]
  pcdh10a (117537274): protocadherin 12/17/18, delta 2 [K16499]
  pcdh18a (117537304): protocadherin 12/17/18, delta 2 [K16499]
  pcdh19 (117543459): protocadherin 12/17/18, delta 2 [K16499, K28837]
  117544296: protocadherin 12/17/18, delta 2 [K16499]
  pcdh8.1 (117544311): protocadherin 12/17/18, delta 2 [K16499]
  pcdh8.2 (117544325): protocadherin 12/17/18, delta 2 [K16499]
  pcdh17 (117548170): protocadherin 12/17/18, delta 2 [K16499]
  pcdh10b (117550377): protocadherin 12/17/18, delta 2 [K16499]
  pcdh12 (117550852): protocadherin 12/17/18, delta 2 [K16499]
  117552988: protocadherin 12/17/18, delta 2 [K16499]
  117556588: protocadherin 12/17/18, delta 2 [K16499]
  117560716: protocadherin 12/17/18, delta 2 [K16499]
  pcdh15b (117544919): protocadherin-15 [K16500]
  117560761: protocadherin-15 [K16500]
  117535367: LOW QUALITY PROTEIN: protocadherin Fat 3 [K16506]
  fat2 (117535865): protocadherin Fat 2 [K16506]
  117540013: LOW QUALITY PROTEIN: protocadherin Fat 3-like [K16506]
  fat1a (117556234): protocadherin Fat 1a isoform X1 [K16506]
  117536219: protocadherin-16-like [K16507]
  117533390: LIM domain-containing protein [K16682]
  117535124: LIM domain-containing protein [K16682]
  ajuba (117539240): LIM domain-containing protein [K16682]
  limd1a (117553736): LIM domain-containing protein [K16682]
  nf2b (117540164): neurofibromin 2b (merlin) [K16684]
  nf2a (117552072): neurofibromin 2a (merlin) isoform X1 [K16684]
  wwc1 (117550622): protein KIBRA [K16685]
  sav1 (117558003): scaffold protein salvador [K16686]
  117536160: transcriptional coactivator YAP1 [K16687]
  yap1 (117562022): transcriptional coactivator YAP1 [K16687]
  117535147: actin-related protein 2-B [K17260]
  117542328: actin-related protein 2-B-like [K17260]
  zgc:101810 (117555489): actin-related protein 2 [K17260]
  rock2a (117539718): LOW QUALITY PROTEIN: rho-associated protein kinase 2 [K17388; EC 2.7.11.39]
  117556533: Rho-associated protein kinase 2 [K17388; EC 2.7.11.39]
  117539357: actin-related protein 3 [K18584]
  117547588: actin-related protein 3-like isoform X1 [K18584]
  117550656: actin-related protein 3-like isoform X1 [K18584]
  shoc2 (117561686): leucine-rich repeat protein SHOC2 [K19613]
  ankrd6a (117536282): ankyrin repeat domain-containing protein 6 [K21435]
  ankrd6b (117538672): ankyrin repeat domain-containing protein 6b isoform X1 [K21435]
  ush1c (117545929): harmonin [K21877]
  ush1ga (117548718): Usher syndrome type-1G protein [K21878]
  117553487: Usher syndrome type-1G protein [K21878]
  tmc4 (117533467): transmembrane channel-like protein [K21988]
  tmc1 (117543845): transmembrane channel-like protein [K21988]
  tmc2b (117543995): transmembrane channel-like protein [K21988]
  tmc6a (117548266): transmembrane channel-like protein [K21988]
  117553167: transmembrane channel-like protein [K21988]
  tmc2a (117558803): transmembrane channel-like protein [K21988]
  tmc6b (117561566): transmembrane channel-like protein [K21988]
  117561658: transmembrane channel-like protein [K21988]
  tmc8 (117561661): transmembrane channel-like protein [K21988]
  tmc5 (117561729): transmembrane channel-like protein [K21988]
  cdh26.1 (117542975): cadherin 26 [K22658]
  117543077: cadherin 26 [K22658]
  cdh27 (117543719): cadherin 26 [K22658]
  117534232: LIM domain and actin-binding protein 1 [K23026]
  lima1a (117537415): LIM domain and actin-binding protein 1 [K23026]
  evla (117549941): Ena/VASP-like protein [K23487]
  evlb (117554172): Ena/VASP-like protein [K23487]
  ctnnd2a (117543628): catenin delta-2 isoform X1 [K23491]
  ctnnd2b (117557307): catenin delta-2b isoform X1 [K23491]
  cib2 (117538825): calcium and integrin-binding family member 2 [K23837]
  117532903: LHFPL tetraspan subfamily member protein [K23893]
  117538889: LHFPL tetraspan subfamily member protein [K23893]
  117540477: LHFPL tetraspan subfamily member protein [K23893]
  lhfpl5b (117541967): LHFPL tetraspan subfamily member protein [K23893]
  lhfpl5a (117547508): LHFPL tetraspan subfamily member protein [K23893]
  lhfpl4a (117549116): LHFPL tetraspan subfamily member protein [K23893]
  lhfpl3 (117559187): LHFPL tetraspan subfamily member protein [K23893]
  117559820: LHFPL tetraspan subfamily member protein [K23893]
  lhfpl2a (117561419): LHFPL tetraspan subfamily member protein [K23893]
  tmie (117558426): transmembrane inner ear expressed protein [K23907]
  pkp3a (117538794): plakophilin 3 [K28841]

Name of this pathway: Cadherin signaling - Gymnodraco acuticeps
KEGG pathway gacu04519
